Lipids in Rhizobium lusitanum P1 7
Subsystem of EMBL GEMs Rhizobium lusitanum P1 7, a genome-scale metabolic model of Rhizobium lusitanum P1 7. It holds 6 reactions and 5 genes.
The model file names no subsystems; reactions are grouped by the subsystem or pathway that their identifiers have in BiGG, VMH, KEGG or MetaCyc, so a group may be only a fragment of its pathway.

- Acetyl-CoA + Decanoyl CoA ⇌ 3-Oxododecanoyl-CoA + CoA in the cytosol. Acetyl CoA C acyltransferase  decanoyl CoA (EC 2.3.1.16), no gene assigned.
- Acetyl-CoA + Dodecanoyl CoA n C120CoA ⇌ 3-Oxotetradecanoyl-CoA + CoA in the cytosol. Acetyl CoA C acyltransferase  dodecanoyl CoA, no gene assigned.
- O2 + 2 2-Methylbutanoyl-CoA → 2 H2O + 2 Trans-2-Methylbut-2-enoyl-CoA in the cytosol. Acyl CoA dehydrogenase  2 methylbutnoyl CoA (EC 1.3.99.2), encoded by WP_037197621.1 or WP_092576685.1.
- NAD+ + Decanoyl CoA ⇌ Trans-Dec-2-enoyl-CoA + H+ + NADH in the cytosol. Acyl CoA dehydrogenase  decanoyl CoA (EC 1.1.1, 1.3.99.3), encoded by WP_004119965.1 or WP_092576685.1.
- NAD+ + Dodecanoyl CoA n C120CoA ⇌ H+ + NADH + Trans Dodec 2 enoyl CoA in the cytosol. Acyl CoA dehydrogenase  dodecanoyl CoA, encoded by WP_004119965.1 or WP_092576685.1.
- Acetyl-CoA + 17 H+ + 6 Malonyl-CoA + 12 NADPH → 6 CO2 + 7 CoA + 5 H2O + 12 NADP+ + Tetradecanoate (n-C14:0) in the cytosol. B-ketoacyl synthetase (n-C14:0) (EC 2.3.1.41), encoded by WP_004125883.1 and WP_092572986.1.